# Photosynthesis > photophosphorylation > photosystem II > PS-II complex

Organism: Micromonas commoda
Source: MapMan bin assignment (PLAZA 5.0)

Photosynthesis > photophosphorylation > photosystem II > PS-II complex > component PsbW (1):
- MCO02G202

Photosynthesis > photophosphorylation > photosystem II > PS-II complex > component PsbX (1):
MCO14G374

Photosynthesis > photophosphorylation > photosystem II > PS-II complex > component PsbY (1):
MCO16G101

Photosynthesis > photophosphorylation > photosystem II > PS-II complex > oxygen-evolving center (OEC) extrinsic components (2):
- MCO12G115
- MCO12G360

Photosynthesis > photophosphorylation > photosystem II > PS-II complex > component PsbM (1):
- MCO08G291

Photosynthesis > photophosphorylation > photosystem II > PS-II complex > component PsbR (1):
MCO04G322

Identifier: 1.1.1.2
Parent bin: Photosynthesis > photophosphorylation > photosystem II
Child terms with annotated genes: Photosynthesis > photophosphorylation > photosystem II > PS-II complex > component PsbW (1); Photosynthesis > photophosphorylation > photosystem II > PS-II complex > component PsbX (1); Photosynthesis > photophosphorylation > photosystem II > PS-II complex > component PsbY (1); Photosynthesis > photophosphorylation > photosystem II > PS-II complex > oxygen-evolving center (OEC) extrinsic components (2); Photosynthesis > photophosphorylation > photosystem II > PS-II complex > component PsbM (1); Photosynthesis > photophosphorylation > photosystem II > PS-II complex > component PsbR (1)
